Chromatin organisation > DNA methylation > ROS1-mediated DNA demethylation > regulatory factor (MEM1)
Coffea canephora, MapMan bin assignment (PLAZA 5.0)

Identifier: 12.5.3.3
Parent bin: Chromatin organisation > DNA methylation > ROS1-mediated DNA demethylation

Genes assigned to this bin (1):
- Cc04_g07660
